A KEGG organism pathway
Organism: Paenibacillus graminis (Prokaryotes > Bacteria > Bacilli > Paenibacillus)
Derived from the reference map by orthology, which does not show that the pathway is active here.

Reaction sequence 1 (genes listed for only part of it)
1. D-Fructose 6-phosphate <=> D-Mannose 6-phosphate. D-Mannose 6-phosphate <=> D-Fructose 6-phosphate (R00772, EC 5.3.1.8). Catalysed by mannose-6-phosphate isomerase: PGRAT_07395.
2. D-Mannose 6-phosphate <=> D-Mannose 1-phosphate. Reaction R01818. No gene is listed for this step.
3. D-Mannose 1-phosphate => GDP-mannose. GTP + D-Mannose 1-phosphate <=> Diphosphate + GDP-mannose (R00885, EC 2.7.7.13). Catalysed by mannose-1-phosphate guanylyltransferase: PGRAT_01945, PGRAT_05630, PGRAT_12360.

Further reactions
- D-Fructose => D-Fructose 6-phosphate. ATP + D-Fructose <=> ADP + D-Fructose 6-phosphate (R00760, EC 2.7.1.4). Catalysed by fructokinase: PGRAT_08545, PGRAT_09885.
- D-Fructose 6-phosphate => D-Fructose 1,6-bisphosphate. ATP + D-Fructose 6-phosphate <=> ADP + D-Fructose 1,6-bisphosphate (R00756, EC 2.7.1.11). Catalysed by 6-phosphofructokinase 1: PGRAT_11920; 6-phosphofructokinase 2: PGRAT_09895.
- D-Fructose 1,6-bisphosphate => D-Fructose 6-phosphate. D-Fructose 1,6-bisphosphate + H2O <=> D-Fructose 6-phosphate + Orthophosphate (R00762, EC 3.1.3.11). Catalysed by fructose-1,6-bisphosphatase II: glpX (PGRAT_06135).
- D-Fructose 1,6-bisphosphate <=> D-Glyceraldehyde 3-phosphate. D-Fructose 1,6-bisphosphate <=> Glycerone phosphate + D-Glyceraldehyde 3-phosphate (R01068, EC 4.1.2.13). Catalysed by fructose-bisphosphate aldolase, class I: PGRAT_11030; fructose-bisphosphate aldolase, class II: PGRAT_00600, PGRAT_23520, PGRAT_23800.
- D-Glyceraldehyde 3-phosphate <=> Glycerone phosphate (R01015, EC 5.3.1.1). Catalysed by triosephosphate isomerase (TIM): tpiA (PGRAT_00910).
- D-Fructose 1-phosphate <=> Glycerone phosphate + D-Glyceraldehyde (R02568, EC 4.1.2.13). Catalysed by fructose-bisphosphate aldolase, class I: PGRAT_11030; fructose-bisphosphate aldolase, class II: PGRAT_00600, PGRAT_23520, PGRAT_23800.
- D-Fructose 1-phosphate => D-Fructose 1,6-bisphosphate. ATP + D-Fructose 1-phosphate <=> ADP + D-Fructose 1,6-bisphosphate (R13203, EC 2.7.1.56). Catalysed by 1-phosphofructokinase: PGRAT_22220.
- D-Fructose => D-Fructose 1-phosphate. Protein N(pi)-phospho-L-histidine + D-Fructose <=> Protein histidine + D-Fructose 1-phosphate (R03232, EC 2.7.1.202). Catalysed by fructose PTS system EIIBC or EIIC component: PGRAT_22215.
- D-Mannose => D-Mannose 6-phosphate. Protein N(pi)-phospho-L-histidine + D-Mannose <=> Protein histidine + D-Mannose 6-phosphate (R02630, EC 2.7.1.191). Catalysed by mannose PTS system EIIBCA component: PGRAT_05140.
- 1,4-beta-D-Mannan => D-Mannose. 1,4-beta-D-Mannan + (n-1) H2O <=> n D-Mannose (R01332, EC 3.2.1.78). Catalysed by mannan endo-1,4-beta-mannosidase: PGRAT_08320, PGRAT_09255, PGRAT_24340.
- Fructan => D-Fructose. Fructan(n+1) + H2O <=> D-Fructose + Fructan(n) (R00879, EC 3.2.1.80). Catalysed by fructan beta-fructosidase: PGRAT_08540.
- L-Rhamnose <=> L-Rhamnulose (R02437, EC 5.3.1.14). Catalysed by L-rhamnose isomerase: PGRAT_17890.
- L-Rhamnulose => L-Rhamnulose 1-phosphate. ATP + L-Rhamnulose <=> ADP + L-Rhamnulose 1-phosphate (R03014, EC 2.7.1.5). Catalysed by rhamnulokinase: PGRAT_12460, PGRAT_17895.
- L-Rhamnulose 1-phosphate => (S)-Lactaldehyde + Glycerone phosphate. L-Rhamnulose 1-phosphate <=> Glycerone phosphate + (S)-Lactaldehyde (R02263, EC 4.1.2.19). Catalysed by rhamnulose-1-phosphate aldolase: PGRAT_17885.
- D-Sorbitol <=> D-Fructose. D-Sorbitol + NAD+ <=> D-Fructose + NADH + H+ (R00875, EC 1.1.1.14). Catalysed by L-iditol 2-dehydrogenase: PGRAT_04355, PGRAT_23535.
- alpha-D-Glucose <=> D-Fructose (R00878, EC 5.3.1.5). Catalysed by xylose isomerase: PGRAT_23530, PGRAT_28410.
- L-Fucose <=> L-Fuculose (R03163, EC 5.3.1.25, 5.3.1.3). Catalysed by L-fucose/D-arabinose isomerase: fucI (PGRAT_12455).
- L-Fuculose 1-phosphate => (S)-Lactaldehyde + Glycerone phosphate. L-Fuculose 1-phosphate <=> Glycerone phosphate + (S)-Lactaldehyde (R02262, EC 4.1.2.17). Catalysed by L-fuculose-phosphate aldolase: PGRAT_12465.
- L-Fucono-1,5-lactone => L-Fuconate. L-Fucono-1,5-lactone + H2O <=> L-Fuconate (R10689, EC 3.1.1.120). Catalysed by L-fucono-1,5-lactonase: PGRAT_23165.
- alpha-L-Fucopyranose <=> beta-L-Fucopyranose (R10764, EC 5.1.3.29). Catalysed by L-fucose mutarotase: PGRAT_12470.
- D-Mannitol 1-phosphate <=> D-Fructose 6-phosphate. D-Mannitol 1-phosphate + NAD+ <=> D-Fructose 6-phosphate + NADH + H+ (R00758, EC 1.1.1.17). Catalysed by mannitol-1-phosphate 5-dehydrogenase: PGRAT_08890.
- Mannitol => D-Mannitol 1-phosphate. Protein N(pi)-phospho-L-histidine + Mannitol <=> Protein histidine + D-Mannitol 1-phosphate (R02704, EC 2.7.1.197). Catalysed by mannitol PTS system EIIA component: PGRAT_08885; mannitol PTS system EIICBA or EIICB component: PGRAT_08875.

The pathway described above: Fructose and mannose metabolism - Paenibacillus graminis
KEGG pathway pgm00051
Class: Metabolism > Carbohydrate metabolism
